Protein sumoylation in Ciconia maguari

Class: Protein modification. Proteins placed by automatic annotation (unreviewed entries).

Other members. Genes: Nsmce2 (CICMAG_R01055, A0A7L0AKW1), Pias1 (CICMAG_R01067, A0A7L0AUK4), Pias4 (CICMAG_R12734, A0A7L0B1Y8), Pias3 (CICMAG_R12540, A0A7L0B7V9)
